Urea cycle in Bordetella genomosp. 13

Class: Nitrogen metabolism. Proteins placed by automatic annotation (unreviewed entries).

Sub-pathway: L-ornithine and urea from L-arginine
Step 1 of 1: arginase (EC 3.5.3.1). Genes: CAL15_03920 (A0A1W6Z9T1)
  L-arginine + H2O = urea + L-ornithine [RHEA:20569]
